Organism: Nocardia ignorata. Proteins placed by automatic annotation (unreviewed entries).

Sub-pathway: acetyl-CoA from acetate
Step 1 of 2: acetate kinase (EC 2.7.2.1). Genes: ackA (DFR75_1012113, A0A4R6PW98)
  acetate + ATP = acetyl phosphate + ADP [RHEA:11352]
Step 2 of 2: phosphate acetyltransferase (EC 2.3.1.8). Genes: DFR75_1012114 (A0A4R6PVP9)
  acetyl-CoA + phosphate = acetyl phosphate + CoA [RHEA:19521]

Pathway: acetyl-CoA biosynthesis (metabolic intermediate biosynthesis) in Nocardia ignorata.
